A KEGG organism pathway
Organism: Selenomonas ruminantium subsp. lactilytica (Prokaryotes > Bacteria > other Bacillota > Selenomonas)
The steps and any description are KEGG's general ones. This genome's genes are matched to them by orthology.

[Reactions]
  Digalactosylceramide => Galactosylceramide. Digalactosylceramide + H2O <=> Galactosylceramide + D-Galactose (R04019, EC 3.2.1.22). Catalysed by alpha-galactosidase: aga (SELR_24320).
  Lactosylceramide => Glucosylceramide. Lactosylceramide + H2O <=> Glucosylceramide + D-Galactose (R03355, EC 3.2.1.23). Catalysed by beta-galactosidase: lacZ (SELR_24330).
  alpha-D-Galactosyl-(1->4)-beta-D-galactosyl-(1->4)-beta-D-glucosyl-(1<->1)-ceramide => Lactosylceramide. alpha-D-Galactosyl-(1->4)-beta-D-galactosyl-(1->4)-beta-D-glucosyl-(1<->1)-ceramide + H2O <=> D-Galactose + Lactosylceramide (R03618, EC 3.2.1.22). Catalysed by alpha-galactosidase: aga.

The pathway described above: Sphingolipid metabolism - Selenomonas ruminantium subsp. lactilytica
KEGG pathway sri00600
Class: Metabolism > Lipid metabolism
